Organism: Fragaria vesca
Source: MapMan bin assignment (PLAZA 5.0)

Genes assigned to this bin (2):
- FvH4_5g38490
- FvH4_1g29620

MapMan bin: Protein homeostasis > protein quality control > plastidial Hsp70 chaperone system > nucleotide exchange factor (CGE)
Identifier: 19.1.4.3
Parent bin: Protein homeostasis > protein quality control > plastidial Hsp70 chaperone system
